Organism: Rattus norvegicus (translated from human by orthology)
Evidence: text mining, prediction, high-throughput screens or automatic expansion of pathway diagrams; not curated as such by hand

Text-mined or predicted regulation:
1. A0A8I5ZMQ8 regulates transcription of [this gene product] [PAZAR, DoRothEA confidence D; PMID 21795385]

Target: Pramef8-ps2
Identifier: A0A8I6AWA1